# Photosynthesis > photophosphorylation > chlororespiration > NADH dehydrogenase-like (NDH) complex > subcomplex A > NdhL component

Organism: Arabidopsis thaliana
Source: MapMan bin assignment (Mercator4 X4, Ensembl Plants 39)

Genes assigned to this bin (1):
- NdhL (inorganic carbon transport protein-like protein)

Identifier: 1.1.8.1.2.5
Parent bin: Photosynthesis > photophosphorylation > chlororespiration > NADH dehydrogenase-like (NDH) complex > subcomplex A
